Protein degradation in Ovis aries
Subsystem of 9940 (GEMsforTrophicLevels), a genome-scale metabolic model of Ovis aries. It holds 36 reactions and 21 genes.

1. HMR_5258
   albumin + 608 ATP + 1216 H2O → 608 ADP + 63 alanine + 27 arginine + 17 asparagine + 36 aspartate + 35 cysteine + 62 glutamate + 20 glutamine + 13 glycine + 619 H+ + 16 histidine + 9 isoleucine + 64 leucine + 60 lysine + 7 methionine + 35 phenylalanine + 608 Pi + 24 proline + 28 serine + 29 threonine + 2 tryptophan + 19 tyrosine + 43 valine  (cytosol)
   Genes: ALB

2. HMR_5259
   albumin [lysosome] + 608 ATP [lysosome] + 1216 H2O [lysosome] → 608 ADP [lysosome] + 63 alanine [lysosome] + 27 arginine [lysosome] + 17 asparagine [lysosome] + 36 aspartate [lysosome] + 35 cysteine [lysosome] + 62 glutamate [lysosome] + 20 glutamine [lysosome] + 13 glycine [lysosome] + 619 H+ [cytosol] + 16 histidine [lysosome] + 9 isoleucine [lysosome] + 64 leucine [lysosome] + 60 lysine [lysosome] + 7 methionine [lysosome] + 35 phenylalanine [lysosome] + 608 Pi [lysosome] + 24 proline [lysosome] + 28 serine [lysosome] + 29 threonine [lysosome] + 2 tryptophan [lysosome] + 19 tyrosine [lysosome] + 43 valine [lysosome]
   Genes: ENSOARG00020001702 or CTSL or ENSOARG00020003344 or CTSF or CTSB or CTSD or TPP1 or CTSS or CTSK or CTSZ or NAPSA or CTSA or LGMN or CTSC or CTSO or CTSW or CTSH

3. HMR_5260
   antichymotrypsin + 422 ATP + 844 H2O → 422 ADP + 34 alanine + 16 arginine + 19 asparagine + 25 aspartate + 3 cysteine + 29 glutamate + 17 glutamine + 16 glycine + 434 H+ + 9 histidine + 20 isoleucine + 59 leucine + 26 lysine + 14 methionine + 25 phenylalanine + 422 Pi + 16 proline + 30 serine + 29 threonine + 3 tryptophan + 9 tyrosine + 24 valine  (cytosol)

4. HMR_5261
   antichymotrypsin + 422 ATP + 844 H2O → 422 ADP + 34 alanine + 16 arginine + 19 asparagine + 25 aspartate + 3 cysteine + 29 glutamate + 17 glutamine + 16 glycine + 434 H+ + 9 histidine + 20 isoleucine + 59 leucine + 26 lysine + 14 methionine + 25 phenylalanine + 422 Pi + 16 proline + 30 serine + 29 threonine + 3 tryptophan + 9 tyrosine + 24 valine  (lysosome)
   Genes: ENSOARG00020001702 or CTSL or ENSOARG00020003344 or CTSF or CTSB or CTSD or TPP1 or CTSS or CTSK or CTSZ or NAPSA or CTSA or LGMN or CTSC or CTSO or CTSW or CTSH

5. HMR_5262
   antitrypsin + 417 ATP + 834 H2O → 417 ADP + 26 alanine + 7 arginine + 19 asparagine + 24 aspartate + 3 cysteine + 32 glutamate + 18 glutamine + 24 glycine + 432 H+ + 13 histidine + 20 isoleucine + 51 leucine + 34 lysine + 10 methionine + 27 phenylalanine + 417 Pi + 19 proline + 25 serine + 30 threonine + 3 tryptophan + 6 tyrosine + 27 valine  (cytosol)

6. HMR_5263
   antitrypsin + 417 ATP + 834 H2O → 417 ADP + 26 alanine + 7 arginine + 19 asparagine + 24 aspartate + 3 cysteine + 32 glutamate + 18 glutamine + 24 glycine + 432 H+ + 13 histidine + 20 isoleucine + 51 leucine + 34 lysine + 10 methionine + 27 phenylalanine + 417 Pi + 19 proline + 25 serine + 30 threonine + 3 tryptophan + 6 tyrosine + 27 valine  (lysosome)
   Genes: ENSOARG00020001702 or CTSL or ENSOARG00020003344 or CTSF or CTSB or CTSD or TPP1 or CTSS or CTSK or CTSZ or NAPSA or CTSA or LGMN or CTSC or CTSO or CTSW or CTSH

7. HMR_5264
   apoB100 + 4560 ATP + 9120 H2O → 4560 ADP + 275 alanine + 150 arginine + 247 asparagine + 233 aspartate + 25 cysteine + 298 glutamate + 230 glutamine + 207 glycine + 4584 H+ + 115 histidine + 285 isoleucine + 533 leucine + 357 lysine + 79 methionine + 224 phenylalanine + 4560 Pi + 171 proline + 392 serine + 300 threonine + 37 tryptophan + 151 tyrosine + 252 valine  (cytosol)

8. HMR_5265
   apoB100 + 4560 ATP + 9120 H2O → 4560 ADP + 275 alanine + 150 arginine + 247 asparagine + 233 aspartate + 25 cysteine + 298 glutamate + 230 glutamine + 207 glycine + 4584 H+ + 115 histidine + 285 isoleucine + 533 leucine + 357 lysine + 79 methionine + 224 phenylalanine + 4560 Pi + 171 proline + 392 serine + 300 threonine + 37 tryptophan + 151 tyrosine + 252 valine  (lysosome)
   Genes: ENSOARG00020001702 or CTSL or ENSOARG00020003344 or CTSF or CTSB or CTSD or TPP1 or CTSS or CTSK or CTSZ or NAPSA or CTSA or LGMN or CTSC or CTSO or CTSW or CTSH

9. HMR_5266
   apo-[ACP] + 123 ATP + 246 H2O → 123 ADP + 11 alanine + 9 arginine + asparagine + 8 aspartate + 2 cysteine + 5 glutamate + 7 glutamine + 6 glycine + 123 H+ + histidine + 4 isoleucine + 20 leucine + 4 lysine + 5 methionine + 3 phenylalanine + 123 Pi + 9 proline + 8 serine + 6 threonine + 4 tyrosine + 11 valine  (cytosol)

10. HMR_5267
   86 ATP + 172 H2O + mitoApo-[ACP] → 86 ADP + 3 alanine + arginine + asparagine + 13 aspartate + cysteine + 9 glutamate + 3 glutamine + 3 glycine + 100 H+ + histidine + 8 isoleucine + 10 leucine + 7 lysine + 5 methionine + 3 phenylalanine + 86 Pi + 5 proline + 3 serine + threonine + 4 tyrosine + 6 valine  (mitochondria)

11. HMR_5268
   apoC1 + 82 ATP + 164 H2O → 82 ADP + 5 alanine + 4 arginine + asparagine + 4 aspartate + 8 glutamate + 3 glutamine + 3 glycine + 81 H+ + 4 isoleucine + 12 leucine + 9 lysine + 2 methionine + 4 phenylalanine + 82 Pi + 4 proline + 9 serine + 3 threonine + tryptophan + 7 valine  (cytosol)

12. HMR_5269
   apoC2 + 100 ATP + 200 H2O → 100 ADP + 7 alanine + 2 arginine + asparagine + 4 aspartate + 8 glutamate + 8 glutamine + 5 glycine + 104 H+ + isoleucine + 15 leucine + 6 lysine + 3 methionine + 4 phenylalanine + 100 Pi + 5 proline + 9 serine + 10 threonine + tryptophan + 5 tyrosine + 7 valine  (cytosol)

13. HMR_5270
   apoC3 + 98 ATP + 196 H2O → 98 ADP + 15 alanine + 4 arginine + 7 aspartate + 5 glutamate + 6 glutamine + 3 glycine + 100 H+ + histidine + 11 leucine + 6 lysine + 3 methionine + 4 phenylalanine + 98 Pi + 3 proline + 12 serine + 5 threonine + 3 tryptophan + 2 tyrosine + 9 valine  (cytosol)

14. HMR_5271
   2673 ATP + fibrinogen + 5346 H2O → 2673 ADP + 134 alanine + 134 arginine + 138 asparagine + 176 aspartate + 48 cysteine + 186 glutamate + 110 glutamine + 262 glycine + 2747 H+ + 62 histidine + 104 isoleucine + 166 leucine + 154 lysine + 48 methionine + 98 phenylalanine + 2673 Pi + 114 proline + 278 serine + 182 threonine + 60 tryptophan + 98 tyrosine + 122 valine  (cytosol)

15. HMR_5272
   2673 ATP + fibrinogen + 5346 H2O → 2673 ADP + 134 alanine + 134 arginine + 138 asparagine + 176 aspartate + 48 cysteine + 186 glutamate + 110 glutamine + 262 glycine + 2747 H+ + 62 histidine + 104 isoleucine + 166 leucine + 154 lysine + 48 methionine + 98 phenylalanine + 2673 Pi + 114 proline + 278 serine + 182 threonine + 60 tryptophan + 98 tyrosine + 122 valine  (lysosome)
   Genes: ENSOARG00020001702 or CTSL or ENSOARG00020003344 or CTSF or CTSB or CTSD or TPP1 or CTSS or CTSK or CTSZ or NAPSA or CTSA or LGMN or CTSC or CTSO or CTSW or CTSH

16. HMR_5273
   405 ATP + 810 H2O + haptoglobin → 405 ADP + 30 alanine + 9 arginine + 21 asparagine + 25 aspartate + 12 cysteine + 25 glutamate + 17 glutamine + 31 glycine + 411 H+ + 13 histidine + 18 isoleucine + 31 leucine + 35 lysine + 5 methionine + 8 phenylalanine + 405 Pi + 21 proline + 18 serine + 22 threonine + 8 tryptophan + 21 tyrosine + 36 valine  (cytosol)

17. HMR_5274
   405 ATP + 810 H2O + haptoglobin → 405 ADP + 30 alanine + 9 arginine + 21 asparagine + 25 aspartate + 12 cysteine + 25 glutamate + 17 glutamine + 31 glycine + 411 H+ + 13 histidine + 18 isoleucine + 31 leucine + 35 lysine + 5 methionine + 8 phenylalanine + 405 Pi + 21 proline + 18 serine + 22 threonine + 8 tryptophan + 21 tyrosine + 36 valine  (lysosome)
   Genes: ENSOARG00020001702 or CTSL or ENSOARG00020003344 or CTSF or CTSB or CTSD or TPP1 or CTSS or CTSK or CTSZ or NAPSA or CTSA or LGMN or CTSC or CTSO or CTSW or CTSH

18. HMR_5275
   809 ATP + 1618 H2O + plasminogen → 809 ADP + 37 alanine + 42 arginine + 40 asparagine + 36 aspartate + 48 cysteine + 56 glutamate + 31 glutamine + 62 glycine + 810 H+ + 24 histidine + 22 isoleucine + 48 leucine + 49 lysine + 11 methionine + 21 phenylalanine + 809 Pi + 69 proline + 56 serine + 61 threonine + 19 tryptophan + 30 tyrosine + 48 valine  (cytosol)

19. HMR_5276
   809 ATP + 1618 H2O + plasminogen → 809 ADP + 37 alanine + 42 arginine + 40 asparagine + 36 aspartate + 48 cysteine + 56 glutamate + 31 glutamine + 62 glycine + 810 H+ + 24 histidine + 22 isoleucine + 48 leucine + 49 lysine + 11 methionine + 21 phenylalanine + 809 Pi + 69 proline + 56 serine + 61 threonine + 19 tryptophan + 30 tyrosine + 48 valine  (lysosome)
   Genes: ENSOARG00020001702 or CTSL or ENSOARG00020003344 or CTSF or CTSB or CTSD or TPP1 or CTSS or CTSK or CTSZ or NAPSA or CTSA or LGMN or CTSC or CTSO or CTSW or CTSH

20. HMR_5277
   621 ATP + 1242 H2O + prothrombin → 621 ADP + 42 alanine + 44 arginine + 25 asparagine + 35 aspartate + 26 cysteine + 51 glutamate + 26 glutamine + 49 glycine + 634 H+ + 13 histidine + 22 isoleucine + 51 leucine + 29 lysine + 9 methionine + 21 phenylalanine + 621 Pi + 33 proline + 38 serine + 36 threonine + 14 tryptophan + 21 tyrosine + 37 valine  (cytosol)

21. HMR_5278
   621 ATP + 1242 H2O + prothrombin → 621 ADP + 42 alanine + 44 arginine + 25 asparagine + 35 aspartate + 26 cysteine + 51 glutamate + 26 glutamine + 49 glycine + 634 H+ + 13 histidine + 22 isoleucine + 51 leucine + 29 lysine + 9 methionine + 21 phenylalanine + 621 Pi + 33 proline + 38 serine + 36 threonine + 14 tryptophan + 21 tyrosine + 37 valine  (lysosome)
   Genes: ENSOARG00020001702 or CTSL or ENSOARG00020003344 or CTSF or CTSB or CTSD or TPP1 or CTSS or CTSK or CTSZ or NAPSA or CTSA or LGMN or CTSC or CTSO or CTSW or CTSH

22. HMR_5279
   [apotransferin] + 697 ATP + 1394 H2O → 697 ADP + 61 alanine + 27 arginine + 34 asparagine + 45 aspartate + 40 cysteine + 42 glutamate + 17 glutamine + 52 glycine + 699 H+ + 19 histidine + 15 isoleucine + 65 leucine + 58 lysine + 10 methionine + 28 phenylalanine + 697 Pi + 32 proline + 41 serine + 30 threonine + 8 tryptophan + 26 tyrosine + 48 valine  (cytosol)

23. HMR_5280
   [apotransferin] + 697 ATP + 1394 H2O → 697 ADP + 61 alanine + 27 arginine + 34 asparagine + 45 aspartate + 40 cysteine + 42 glutamate + 17 glutamine + 52 glycine + 699 H+ + 19 histidine + 15 isoleucine + 65 leucine + 58 lysine + 10 methionine + 28 phenylalanine + 697 Pi + 32 proline + 41 serine + 30 threonine + 8 tryptophan + 26 tyrosine + 48 valine  (lysosome)
   Genes: ENSOARG00020001702 or CTSL or ENSOARG00020003344 or CTSF or CTSB or CTSD or TPP1 or CTSS or CTSK or CTSZ or NAPSA or CTSA or LGMN or CTSC or CTSO or CTSW or CTSH

24. HMR_5281
   apoE + 316 ATP + 632 H2O → 316 ADP + 39 alanine + 34 arginine + asparagine + 11 aspartate + 2 cysteine + 40 glutamate + 32 glutamine + 18 glycine + 320 H+ + 2 histidine + 2 isoleucine + 41 leucine + 13 lysine + 8 methionine + 4 phenylalanine + 316 Pi + 8 proline + 14 serine + 12 threonine + 8 tryptophan + 4 tyrosine + 24 valine  (cytosol)

25. HMR_5282
   apoE + 316 ATP + 632 H2O → 316 ADP + 39 alanine + 34 arginine + asparagine + 11 aspartate + 2 cysteine + 40 glutamate + 32 glutamine + 18 glycine + 320 H+ + 2 histidine + 2 isoleucine + 41 leucine + 13 lysine + 8 methionine + 4 phenylalanine + 316 Pi + 8 proline + 14 serine + 12 threonine + 8 tryptophan + 4 tyrosine + 24 valine  (lysosome)
   Genes: ENSOARG00020001702 or CTSL or ENSOARG00020003344 or CTSF or CTSB or CTSD or TPP1 or CTSS or CTSK or CTSZ or NAPSA or CTSA or LGMN or CTSC or CTSO or CTSW or CTSH

26. HMR_5283
   apoA1 + 266 ATP + 532 H2O → 266 ADP + 23 alanine + 17 arginine + 5 asparagine + 16 aspartate + 30 glutamate + 19 glutamine + 11 glycine + 273 H+ + 6 histidine + 41 leucine + 22 lysine + 4 methionine + 8 phenylalanine + 266 Pi + 10 proline + 16 serine + 12 threonine + 5 tryptophan + 7 tyrosine + 15 valine  (cytosol)

27. HMR_5284
   apoA1 + 266 ATP + 532 H2O → 266 ADP + 23 alanine + 17 arginine + 5 asparagine + 16 aspartate + 30 glutamate + 19 glutamine + 11 glycine + 273 H+ + 6 histidine + 41 leucine + 22 lysine + 4 methionine + 8 phenylalanine + 266 Pi + 10 proline + 16 serine + 12 threonine + 5 tryptophan + 7 tyrosine + 15 valine  (lysosome)
   Genes: ENSOARG00020001702 or CTSL or ENSOARG00020003344 or CTSF or CTSB or CTSD or TPP1 or CTSS or CTSK or CTSZ or NAPSA or CTSA or LGMN or CTSC or CTSO or CTSW or CTSH

28. HMR_5285
   284 ATP + 568 H2O + STAR → 284 ADP + 21 alanine + 20 arginine + 11 asparagine + 10 aspartate + 5 cysteine + 22 glutamate + 17 glutamine + 21 glycine + 277 H+ + 6 histidine + 10 isoleucine + 31 leucine + 19 lysine + 12 methionine + 6 phenylalanine + 284 Pi + 12 proline + 20 serine + 12 threonine + 5 tryptophan + 4 tyrosine + 21 valine  (lysosome)
   Genes: ENSOARG00020001702 or CTSL or ENSOARG00020003344 or CTSF or CTSB or CTSD or TPP1 or CTSS or CTSK or CTSZ or NAPSA or CTSA or LGMN or CTSC or CTSO or CTSW or CTSH

29. HMR_5286
   192 ATP + GM2A + 384 H2O → 192 ADP + 10 alanine + 4 arginine + 3 asparagine + 9 aspartate + 8 cysteine + 11 glutamate + 4 glutamine + 13 glycine + 197 H+ + 3 histidine + 12 isoleucine + 28 leucine + 11 lysine + 4 methionine + 5 phenylalanine + 192 Pi + 19 proline + 20 serine + 10 threonine + 3 tryptophan + 4 tyrosine + 12 valine  (lysosome)
   Genes: ENSOARG00020001702 or CTSL or ENSOARG00020003344 or CTSF or CTSB or CTSD or TPP1 or CTSS or CTSK or CTSZ or NAPSA or CTSA or LGMN or CTSC or CTSO or CTSW or CTSH

30. HMR_5287
   apocytochrome-C + 324 ATP + 648 H2O → 324 ADP + 38 alanine + 23 arginine + 5 asparagine + 14 aspartate + 6 cysteine + 15 glutamate + 7 glutamine + 28 glycine + 316 H+ + 10 histidine + 6 isoleucine + 37 leucine + 14 lysine + 14 methionine + 10 phenylalanine + 324 Pi + 26 proline + 25 serine + 10 threonine + 3 tryptophan + 14 tyrosine + 20 valine  (lysosome)
   Genes: ENSOARG00020001702 or CTSL or ENSOARG00020003344 or CTSF or CTSB or CTSD or TPP1 or CTSS or CTSK or CTSZ or NAPSA or CTSA or LGMN or CTSC or CTSO or CTSW or CTSH

31. HMR_5288, EC 4.2.1.134
   349 ATP + glycogenin + 698 H2O → 349 ADP + 22 alanine + 12 arginine + 12 asparagine + 26 aspartate + 6 cysteine + 15 glutamate + 14 glutamine + 18 glycine + 360 H+ + 9 histidine + 12 isoleucine + 39 leucine + 18 lysine + 8 methionine + 20 phenylalanine + 349 Pi + 15 proline + 31 serine + 25 threonine + 7 tryptophan + 13 tyrosine + 28 valine  (cytosol)
   Genes: ENSOARG00020000118 or ENSOARG00020004767 or ENSOARG00020005459
   Evidence: PMID 10395894, 10721716, 15489334, 8602861, 8661012

32. HMR_5289
   467 ATP + 934 H2O + PPARA → 467 ADP + 31 alanine + 19 arginine + 19 asparagine + 27 aspartate + 19 cysteine + 34 glutamate + 16 glutamine + 28 glycine + 476 H+ + 13 histidine + 29 isoleucine + 47 leucine + 33 lysine + 15 methionine + 22 phenylalanine + 467 Pi + 20 proline + 37 serine + 18 threonine + 14 tyrosine + 27 valine  (lysosome)
   Genes: ENSOARG00020001702 or CTSL or ENSOARG00020003344 or CTSF or CTSB or CTSD or TPP1 or CTSS or CTSK or CTSZ or NAPSA or CTSA or LGMN or CTSC or CTSO or CTSW or CTSH

33. HMR_5290
   apoB48 + 4562 ATP + 9124 H2O → 4562 ADP + 276 alanine + 150 arginine + 245 asparagine + 234 aspartate + 24 cysteine + 297 glutamate + 231 glutamine + 207 glycine + 4587 H+ + 114 histidine + 287 isoleucine + 536 leucine + 356 lysine + 79 methionine + 224 phenylalanine + 4562 Pi + 171 proline + 393 serine + 299 threonine + 37 tryptophan + 153 tyrosine + 250 valine  (lysosome)
   Genes: ENSOARG00020001702 or CTSL or ENSOARG00020003344 or CTSF or CTSB or CTSD or TPP1 or CTSS or CTSK or CTSZ or NAPSA or CTSA or LGMN or CTSC or CTSO or CTSW or CTSH

34. HMR_5291
   474 ATP + 948 H2O + LPL → 474 ADP + 34 alanine + 22 arginine + 20 asparagine + 22 aspartate + 10 cysteine + 31 glutamate + 13 glutamine + 32 glycine + 470 H+ + 16 histidine + 25 isoleucine + 38 leucine + 35 lysine + 7 methionine + 21 phenylalanine + 474 Pi + 20 proline + 43 serine + 25 threonine + 9 tryptophan + 17 tyrosine + 35 valine  (lysosome)

35. HMR_9817
   104 ATP + 208 H2O + thioredoxin → 104 ADP + 8 alanine + 3 asparagine + 7 aspartate + 5 cysteine + 10 glutamate + 5 glutamine + 5 glycine + 109 H+ + histidine + 4 isoleucine + 6 leucine + 12 lysine + 3 methionine + 9 phenylalanine + 104 Pi + 3 proline + 7 serine + 4 threonine + tryptophan + tyrosine + 11 valine  (cytosol)

36. HMR_9818
   165 ATP + 330 H2O + mitothioredoxin → 165 ADP + 11 alanine + 9 arginine + 4 asparagine + 12 aspartate + 3 cysteine + 6 glutamate + 10 glutamine + 10 glycine + 163 H+ + 3 histidine + 9 isoleucine + 15 leucine + 11 lysine + 4 methionine + 6 phenylalanine + 165 Pi + 12 proline + 8 serine + 12 threonine + 2 tryptophan + 2 tyrosine + 17 valine  (cytosol)